NFE2L2: predicted functional interactions
Reactome functional interaction network. Organism: Homo sapiens.

NFE2L2 has a predicted functional interaction (classifier score) with AHR (0.88), AKT1 (0.90), ATF3 (0.89), ATF4 (0.93), CREBBP (0.94), GSK3B (0.95), MAF (0.95), MAFK (0.95), MAPK7 (0.92), NCF1 (0.91), NQO1 (0.90), RELA (0.88), SMAD1 (0.89), STAT3 (0.88), SYVN1 (0.91).